L-valine biosynthesis in Corynebacterium durum F0235

Class: Amino-acid biosynthesis. Proteins placed by automatic annotation (unreviewed entries).

Sub-pathway: L-valine from pyruvate
Step 1 of 4: acetolactate synthase (EC 2.2.1.6). Genes: HMPREF9997_00412 (L1MM39), HMPREF9997_00411 (L1MMD4)
  2 pyruvate + H(+) = (2S)-2-acetolactate + CO2 [RHEA:25249]
Step 2 of 4: ketol-acid reductoisomerase (NADP(+)) (EC 1.1.1.86); ketol-acid reductoisomerase [NAD(P)(+)] (EC 1.1.1.383). Genes: ilvC (HMPREF9997_00410, L1MLG9)
  (2R)-2,3-dihydroxy-3-methylbutanoate + NADP(+) = (2S)-2-acetolactate + NADPH + H(+) [RHEA:22068]
  (2R,3R)-2,3-dihydroxy-3-methylpentanoate + NADP(+) = (S)-2-ethyl-2-hydroxy-3-oxobutanoate + NADPH + H(+) [RHEA:13493]
Step 3 of 4: dihydroxy-acid dehydratase (EC 4.2.1.9). Genes: ilvD (HMPREF9997_00416, L1MMD7)
  (2R)-2,3-dihydroxy-3-methylbutanoate = 3-methyl-2-oxobutanoate + H2O [RHEA:24809]
  (2R,3R)-2,3-dihydroxy-3-methylpentanoate = (S)-3-methyl-2-oxopentanoate + H2O [RHEA:27694]
Step 4 of 4: branched-chain-amino-acid transaminase (EC 2.6.1.42). Genes: HMPREF9997_01714 (L1MFY1)
  L-valine + 2-oxoglutarate = 3-methyl-2-oxobutanoate + L-glutamate [RHEA:24813]
  L-isoleucine + 2-oxoglutarate = (S)-3-methyl-2-oxopentanoate + L-glutamate [RHEA:24801]
  L-leucine + 2-oxoglutarate = 4-methyl-2-oxopentanoate + L-glutamate [RHEA:18321]
